Organism: Acer truncatum
Source: MapMan bin assignment (PLAZA 5.0)

Genes assigned to this bin (4):
Atru.chr10.2029, Atru.chr10.2030, Atru.chr10.2031, Atru.chr6.3089

MapMan bin: Nucleotide metabolism > purines > extracellular ATP > adenosine proton symporter (ENT3)
Identifier: 6.1.6.3
Parent bin: Nucleotide metabolism > purines > extracellular ATP
